Organism: Chitinophaga terrae (ex Kim and Jung 2007). Proteins placed by automatic annotation (unreviewed entries).

Sub-pathway: GDP-L-fucose from GDP-alpha-D-mannose
Step 2 of 2: GDP-L-fucose synthase (EC 1.1.1.271). Genes: fcl (SAMN05660909_00565, A0A1H3Y0B0), fcl (SAMN05660909_02201, A0A1H4BP88)
  GDP-beta-L-fucose + NADP(+) = GDP-4-dehydro-alpha-D-rhamnose + NADPH + H(+) [RHEA:18885]

Pathway: GDP-L-fucose biosynthesis via de novo pathway (nucleotide-sugar biosynthesis) in Chitinophaga terrae (ex Kim and Jung 2007).
